One subsystem of Gut microbiome atlas model msp_0794, a genome-scale metabolic model of Slackia isoflavoniconvertens (metagenomic species pangenome msp_0794): 6 reactions.
The model file names no subsystems; reactions are grouped by the subsystem or pathway that their identifiers have in BiGG, VMH, KEGG or MetaCyc, so a group may be only a fragment of its pathway.

reaction | equation | compartment | EC | gene rule | PMID
L-Aspartate 1-carboxy-lyase | L-Aspartate + H+ → CO2 + beta-Alanine | cytosol | 4.1.1.11, 4.1.1.15 | - | -
3-Aminopropanoate:2-oxoglutarate aminotransferase | 2-Oxoglutarate + beta-Alanine ⇌ L-Glutamate + 3-Oxopropanoate | cytosol | 2.6.1.19, 2.6.1.55 | - | -
(R)-Pantoate:beta-alanine ligase (AMP-forming) | ATP + beta-Alanine + Pantoate → PPi + AMP + PAN | cytosol | 6.3.2.1 | - | -
beta-Aminopropion aldehyde:NAD+ oxidoreductase | H2O + NAD + 3-Aminopropanal → NADH + 2 H+ + beta-Alanine | cytosol | 1.2.1.3 | - | -
3-Hydroxypropionyl-CoA hydro-lyase | 3-Hydroxypropanoyl-CoA ⇌ H2O + Acrylyl-CoA | cytosol | 4.2.1.17 | - | -
Propanoyl-CoA:(acceptor) 2,3-oxidoreductase | Acrylyl-CoA + FADH2 → FAD + Propionyl-CoA | cytosol | 1.3.99.3 | - | -

Subsystem: beta-Alanine metabolism